Pathway: Lysine biosynthesis - Streptomyces malaysiensis HNM0141
KEGG pathway ssoi00300
Organism: Streptomyces malaysiensis HNM0141 (Prokaryotes > Bacteria > Actinomycetota > Streptomyces)
Derived from the reference map by orthology, which does not show that the pathway is active here.
Class: Metabolism > Amino acid metabolism

Lysine biosynthesis, succinyl-DAP pathway, aspartate => lysine (module M00016, complete in this genome):
(1) L-Aspartate => 4-Phospho-L-aspartate. ATP + L-Aspartate <=> ADP + 4-Phospho-L-aspartate (R00480, EC 2.7.2.4). Catalysed by aspartate kinase: I1A49_22320, I1A49_42205.
(2) 4-Phospho-L-aspartate => L-Aspartate 4-semialdehyde. L-Aspartate 4-semialdehyde + Orthophosphate + NADP+ <=> 4-Phospho-L-aspartate + NADPH + H+ (R02291, EC 1.2.1.11). Catalysed by aspartate-semialdehyde dehydrogenase: I1A49_17160, I1A49_22315.
(3) L-Aspartate 4-semialdehyde => (2S,4S)-4-Hydroxy-2,3,4,5-tetrahydrodipicolinate. L-Aspartate 4-semialdehyde + Pyruvate <=> (2S,4S)-4-Hydroxy-2,3,4,5-tetrahydrodipicolinate + H2O (R10147, EC 4.3.3.7). Catalysed by 4-hydroxy-tetrahydrodipicolinate synthase: I1A49_00600, I1A49_02750, I1A49_12365, dapA (I1A49_32045), I1A49_35395, I1A49_45430.
(4) (2S,4S)-4-Hydroxy-2,3,4,5-tetrahydrodipicolinate => 2,3,4,5-Tetrahydrodipicolinate. 2,3,4,5-Tetrahydrodipicolinate + NAD+ + H2O <=> (2S,4S)-4-Hydroxy-2,3,4,5-tetrahydrodipicolinate + NADH + H+ (R04198, EC 1.17.1.8). Catalysed by 4-hydroxy-tetrahydrodipicolinate reductase: I1A49_32020. Alternatively: 2,3,4,5-Tetrahydrodipicolinate + NADP+ + H2O <=> (2S,4S)-4-Hydroxy-2,3,4,5-tetrahydrodipicolinate + NADPH + H+ (R04199, EC 1.17.1.8). Catalysed by 4-hydroxy-tetrahydrodipicolinate reductase: I1A49_32020.
(5) 2,3,4,5-Tetrahydrodipicolinate => N-Succinyl-2-L-amino-6-oxoheptanedioate. Succinyl-CoA + 2,3,4,5-Tetrahydrodipicolinate + H2O <=> CoA + N-Succinyl-2-L-amino-6-oxoheptanedioate (R04365, EC 2.3.1.117). Catalysed by 2,3,4,5-tetrahydropyridine-2,6-dicarboxylate N-succinyltransferase: dapD (I1A49_12455).
(6) N-Succinyl-2-L-amino-6-oxoheptanedioate <=> N-Succinyl-LL-2,6-diaminoheptanedioate. N-Succinyl-LL-2,6-diaminoheptanedioate + 2-Oxoglutarate <=> N-Succinyl-2-L-amino-6-oxoheptanedioate + L-Glutamate (R04475, EC 2.6.1.17). Catalysed by acetylornithine/N-succinyldiaminopimelate aminotransferase: I1A49_35905; N-succinyldiaminopimelate aminotransferase: I1A49_24435.
(7) N-Succinyl-LL-2,6-diaminoheptanedioate => LL-2,6-Diaminoheptanedioate. N-Succinyl-LL-2,6-diaminoheptanedioate + H2O <=> Succinate + LL-2,6-Diaminoheptanedioate (R02734, EC 3.5.1.18). Catalysed by succinyl-diaminopimelate desuccinylase: I1A49_29145, I1A49_44185.
(8) LL-2,6-Diaminoheptanedioate <=> meso-2,6-Diaminoheptanedioate (R02735, EC 5.1.1.7). Catalysed by diaminopimelate epimerase: I1A49_32270.
(9) meso-2,6-Diaminoheptanedioate => L-Lysine. meso-2,6-Diaminoheptanedioate <=> L-Lysine + CO2 (R00451, EC 4.1.1.20). Catalysed by diaminopimelate decarboxylase: I1A49_11495, I1A49_19680, lysA (I1A49_30160), lysA (I1A49_35185), I1A49_36945.

Further reactions:
- meso-2,6-Diaminoheptanedioate => UDP-N-acetylmuramoyl-L-alanyl-gamma-D-glutamyl-meso-2,6-diaminopimelate. ATP + UDP-N-acetylmuramoyl-L-alanyl-D-glutamate + meso-2,6-Diaminoheptanedioate <=> ADP + Orthophosphate + UDP-N-acetylmuramoyl-L-alanyl-gamma-D-glutamyl-meso-2,6-diaminopimelate (R02788, EC 6.3.2.13). Catalysed by UDP-N-acetylmuramoyl-L-alanyl-D-glutamate--2,6-diaminopimelate ligase: I1A49_13255.
- UDP-N-acetylmuramoyl-L-alanyl-gamma-D-glutamyl-meso-2,6-diaminopimelate => UDP-N-acetylmuramoyl-L-alanyl-D-glutamyl-6-carboxy-L-lysyl-D-alanyl-D-alanine. ATP + UDP-N-acetylmuramoyl-L-alanyl-gamma-D-glutamyl-meso-2,6-diaminopimelate + D-Alanyl-D-alanine <=> ADP + Orthophosphate + UDP-N-acetylmuramoyl-L-alanyl-D-glutamyl-6-carboxy-L-lysyl-D-alanyl-D-alanine (R04617, EC 6.3.2.10). Catalysed by UDP-N-acetylmuramoyl-tripeptide--D-alanyl-D-alanine ligase: I1A49_13250.
- L-Homoserine <=> L-Aspartate 4-semialdehyde. L-Homoserine + NAD+ <=> L-Aspartate 4-semialdehyde + NADH + H+ (R01773, EC 1.1.1.3). Catalysed by homoserine dehydrogenase: I1A49_30165.
- L-Homoserine <=> L-Aspartate 4-semialdehyde. L-Homoserine + NADP+ <=> L-Aspartate 4-semialdehyde + NADPH + H+ (R01775, EC 1.1.1.3). Catalysed by homoserine dehydrogenase: I1A49_30165.

Modules complete in this genome:
- Lysine biosynthesis, succinyl-DAP pathway, aspartate => lysine (M00016)
